Pathway: Terpenoid backbone biosynthesis - Xenorhabdus doucetiae
KEGG pathway xdo00900
Organism: Xenorhabdus doucetiae (Prokaryotes > Bacteria > Enterobacteria > Xenorhabdus)
Genes are placed on KEGG's reference pathway by orthology. The organism may not use every step.
Class: Metabolism > Metabolism of terpenoids and polyketides

## C5 isoprenoid biosynthesis, non-mevalonate pathway (module M00096, partly present)
Step 1: D-Glyceraldehyde 3-phosphate + Pyruvate <=> 1-Deoxy-D-xylulose 5-phosphate. Pyruvate + D-Glyceraldehyde 3-phosphate <=> 1-Deoxy-D-xylulose 5-phosphate + CO2 (R05636, EC 2.2.1.7). Catalysed by 1-deoxy-D-xylulose-5-phosphate synthase: dxs (XDD1_0857).
Step 2: 1-Deoxy-D-xylulose 5-phosphate => 2-C-Methyl-D-erythritol 4-phosphate. 2-C-Methyl-D-erythritol 4-phosphate + NADP+ <=> 1-Deoxy-D-xylulose 5-phosphate + NADPH + H+ (R05688, EC 1.1.1.267). Catalysed by 1-deoxy-D-xylulose-5-phosphate reductoisomerase: dxr (XDD1_3302).
Step 3: 2-C-Methyl-D-erythritol 4-phosphate => 4-(Cytidine 5'-diphospho)-2-C-methyl-D-erythritol. 2-C-Methyl-D-erythritol 4-phosphate + CTP <=> 4-(Cytidine 5'-diphospho)-2-C-methyl-D-erythritol + Diphosphate (R05633, EC 2.7.7.60). Catalysed by 2-C-methyl-D-erythritol 4-phosphate cytidylyltransferase: ispD (XDD1_3164).
Step 4: 4-(Cytidine 5'-diphospho)-2-C-methyl-D-erythritol => 2-Phospho-4-(cytidine 5'-diphospho)-2-C-methyl-D-erythritol. 4-(Cytidine 5'-diphospho)-2-C-methyl-D-erythritol + ATP <=> 2-Phospho-4-(cytidine 5'-diphospho)-2-C-methyl-D-erythritol + ADP (R05634, EC 2.7.1.148). Catalysed by 4-diphosphocytidyl-2-C-methyl-D-erythritol kinase: ispE (XDD1_2001).
Step 5: 2-Phospho-4-(cytidine 5'-diphospho)-2-C-methyl-D-erythritol => 2-C-Methyl-D-erythritol 2,4-cyclodiphosphate. 2-Phospho-4-(cytidine 5'-diphospho)-2-C-methyl-D-erythritol <=> 2-C-Methyl-D-erythritol 2,4-cyclodiphosphate + CMP (R05637, EC 4.6.1.12). Catalysed by 2-C-methyl-D-erythritol 2,4-cyclodiphosphate synthase: ispF (XDD1_3163).
Step 6: 2-C-Methyl-D-erythritol 2,4-cyclodiphosphate => 1-Hydroxy-2-methyl-2-butenyl 4-diphosphate. 2-C-Methyl-D-erythritol 2,4-cyclodiphosphate + 2 Reduced ferredoxin <=> 1-Hydroxy-2-methyl-2-butenyl 4-diphosphate + H2O + 2 Oxidized ferredoxin (R08689, EC 1.17.7.1). Catalysed by (E)-4-hydroxy-3-methylbut-2-enyl-diphosphate synthase: ispG (XDD1_2770). Alternatively: 1-Hydroxy-2-methyl-2-butenyl 4-diphosphate + H2O + Oxidized flavodoxin <=> 2-C-Methyl-D-erythritol 2,4-cyclodiphosphate + Reduced flavodoxin (R10859, EC 1.17.7.3). Catalysed by (E)-4-hydroxy-3-methylbut-2-enyl-diphosphate synthase: ispG.
Step 7: 1-Hydroxy-2-methyl-2-butenyl 4-diphosphate => Isopentenyl diphosphate. 1-Hydroxy-2-methyl-2-butenyl 4-diphosphate + 2 Reduced ferredoxin + 2 H+ <=> Isopentenyl diphosphate + 2 Oxidized ferredoxin + H2O (R05884, EC 1.17.7.4). Catalysed by 4-hydroxy-3-methylbut-2-en-1-yl diphosphate reductase: ispH (XDD1_0750).
Step 8: Isopentenyl diphosphate <=> Dimethylallyl diphosphate. Reaction R01123. No gene is listed for this step.

## C10-C20 isoprenoid biosynthesis, bacteria (module M00364, partly present)
Step 1: Dimethylallyl diphosphate + Isopentenyl diphosphate => Geranyl diphosphate. Dimethylallyl diphosphate + Isopentenyl diphosphate <=> Diphosphate + Geranyl diphosphate (R01658, EC 2.5.1.1). Catalysed by farnesyl diphosphate synthase: ispA (XDD1_0858).
Step 2: Geranyl diphosphate + Isopentenyl diphosphate => trans,trans-Farnesyl diphosphate. Geranyl diphosphate + Isopentenyl diphosphate <=> Diphosphate + trans,trans-Farnesyl diphosphate (R02003, EC 2.5.1.10). Catalysed by farnesyl diphosphate synthase: ispA.
Step 3: trans,trans-Farnesyl diphosphate + Isopentenyl diphosphate => Geranylgeranyl diphosphate. Reaction R02061. No gene is listed for this step.

## Further reactions
* trans-Anhydromevalonate 5-phosphate => Isopentenyl phosphate. trans-Anhydromevalonate 5-phosphate <=> Isopentenyl phosphate + CO2 (R12895, EC 4.1.1.126). Catalysed by flavin prenyltransferase: ubiX (XDD1_2658).
* 1-Hydroxy-2-methyl-2-butenyl 4-diphosphate => Dimethylallyl diphosphate. Dimethylallyl diphosphate + 2 Oxidized ferredoxin + H2O <=> 1-Hydroxy-2-methyl-2-butenyl 4-diphosphate + 2 Reduced ferredoxin + 2 H+ (R08210, EC 1.17.7.4). Catalysed by 4-hydroxy-3-methylbut-2-en-1-yl diphosphate reductase: ispH.
* trans,trans-Farnesyl diphosphate => di-trans,poly-cis-Undecaprenyl diphosphate. trans,trans-Farnesyl diphosphate + 8 Isopentenyl diphosphate <=> di-trans,poly-cis-Undecaprenyl diphosphate + 8 Diphosphate (R06447, EC 2.5.1.31). Catalysed by undecaprenyl diphosphate synthase: uppS (XDD1_3301).
* trans,trans-Farnesyl diphosphate => all-trans-Octaprenyl diphosphate. trans,trans-Farnesyl diphosphate + 5 Isopentenyl diphosphate <=> all-trans-Octaprenyl diphosphate + 5 Diphosphate (R09248, EC 2.5.1.90). Catalysed by octaprenyl-diphosphate synthase: ispB (XDD1_0459).
